MapMan bin: Nucleotide metabolism > pyrimidines > catabolism > pseudouridine catabolic pathway > pseudouridine monophosphate glycosylase (PUMY)
Species: Calamus simplicifolius
Database: MapMan bin assignment (PLAZA 5.0)
Identifier: 6.2.4.7.2
Parent bin: Nucleotide metabolism > pyrimidines > catabolism > pseudouridine catabolic pathway

Genes assigned to this bin (1):
- CALSI_Maker00043897
